One subsystem of AGORA2 Bacteroides xylanisolvens ERR2221139, a genome-scale metabolic model of Bacteroides xylanisolvens ERR2221139, version 2.01: 7 reactions and 8 genes.

1. 4-amino-5-hydroxymethyl-2-methylpyrimidine synthetase
   5-amino-1-(5-phospho-D-ribosyl)imidazole + Water → 4-Amino-5-hydroxymethyl-2-methylpyrimidine + glycolaldehyde + 0.5 O2 + hydrogenphosphate  (cytosol)
   Genes: ERR2221139.contigs.RAST.CDS.3617

2. hydroxymethylpyrimidine kinase (ATP), EC 2.7.1.49
   4-Amino-5-hydroxymethyl-2-methylpyrimidine + ATP → 4-Amino-2-methyl-5-phosphomethylpyrimidine + ADP + proton  (cytosol)
   Genes: ERR2221139.contigs.RAST.CDS.3466

3. phosphomethylpyrimidine kinase, EC 2.7.4.7
   4-Amino-2-methyl-5-phosphomethylpyrimidine + ATP → 2-Methyl-4-amino-5-hydroxymethylpyrimidine diphosphate + ADP  (cytosol)
   Genes: ERR2221139.contigs.RAST.CDS.3466

4. thiamine-phosphate diphosphorylase, EC 2.5.1.3
   2-Methyl-4-amino-5-hydroxymethylpyrimidine diphosphate + 4-Methyl-5-(2-phosphoethyl)-thiazole + proton → Diphosphate + Thiamin monophosphate  (cytosol)
   Genes: ERR2221139.contigs.RAST.CDS.3615

5. thiamine-phosphate kinase, EC 2.7.4.16
   ATP + Thiamin monophosphate → ADP + Thiamine diphosphate  (cytosol)
   Genes: ERR2221139.contigs.RAST.CDS.309

6. thiazole phosphate synthesis
   ATP + L-cysteine + 1-deoxy-D-xylulose 5-phosphate + L-tyrosine → 4-Hydroxy-benzyl alcohol + 4-Methyl-5-(2-phosphoethyl)-thiazole + L-alanine + AMP + Carbon dioxide + Water + proton + Diphosphate  (cytosol)
   Genes: ERR2221139.contigs.RAST.CDS.3614 and unknown genes and ERR2221139.contigs.RAST.CDS.3616 and ERR2221139.contigs.RAST.CDS.3619 and unknown gene

7. Thiamin Pyrophosphokinase (Ec 2.7.6.2)
   ATP + Thiamin → AMP + proton + Thiamine diphosphate  (cytosol)
   Genes: ERR2221139.contigs.RAST.CDS.590

Subsystem: Thiamine metabolism